# Vesicle trafficking > post-Golgi trafficking > target membrane fusion

Organism: Cucumis sativus L.
Source: MapMan bin assignment (PLAZA 5.0)

Vesicle trafficking > post-Golgi trafficking > target membrane fusion > membrane fusion complexes (51):
- CsaV3_1G046540
- CsaV3_3G041240
- CsaV3_7G021020
- CsaV3_5G038260
- CsaV3_6G006300
- CsaV3_3G030420
- CsaV3_5G008320
- CsaV3_6G017210
- CsaV3_5G033200
- CsaV3_4G029820
- CsaV3_3G017070
- CsaV3_3G035710
- CsaV3_1G002730
- CsaV3_6G041150
- CsaV3_1G028720
- CsaV3_4G013350
- CsaV3_6G001590
- CsaV3_6G021780
- CsaV3_2G033340
- CsaV3_2G035100
- CsaV3_6G041140
- CsaV3_6G046340
- CsaV3_3G038070
- CsaV3_6G038420
- CsaV3_1G005820
- CsaV3_3G002170
- CsaV3_2G011400
- CsaV3_2G031590
- CsaV3_3G046300
- CsaV3_1G027860
- CsaV3_6G008560
- CsaV3_3G028850
- CsaV3_3G001490
- CsaV3_4G012110
- CsaV3_7G029670
- CsaV3_3G011160
- CsaV3_6G000250
- CsaV3_4G002040
- CsaV3_3G004560
- CsaV3_3G047800
- CsaV3_7G034220
- CsaV3_3G023820
- CsaV3_2G006850
- CsaV3_3G022610
- CsaV3_2G035110
- CsaV3_3G043100
- CsaV3_6G000220
- CsaV3_6G004270
- CsaV3_1G011820
- CsaV3_5G037670
- CsaV3_5G008990

Vesicle trafficking > post-Golgi trafficking > target membrane fusion > regulation (8):
CsaV3_1G017090, CsaV3_3G000310, CsaV3_3G033670, CsaV3_5G010240, CsaV3_5G030650, CsaV3_6G002110, CsaV3_6G030940, CsaV3_UNG045320

Identifier: 22.3.5
Parent bin: Vesicle trafficking > post-Golgi trafficking
Child terms with annotated genes: Vesicle trafficking > post-Golgi trafficking > target membrane fusion > membrane fusion complexes (51); Vesicle trafficking > post-Golgi trafficking > target membrane fusion > regulation (8)
